Trehalose biosynthesis in Asparagus officinalis

Class: Glycan biosynthesis. Proteins placed by automatic annotation (unreviewed entries).

Member: trehalose-phosphatase (EC 3.1.3.12). Genes: A4U43_C10F60 (A0A5P1E2N4), A4U43_C03F1930 (A0A5P1F6K6), A4U43_C04F35590 (A0A5P1F8T1)
  alpha,alpha-trehalose 6-phosphate + H2O = alpha,alpha-trehalose + phosphate [RHEA:23420]
